5-phospho-alpha-D-ribose 1-diphosphate biosynthesis in Devosia marina

Class: Metabolic intermediate biosynthesis. Proteins placed by automatic annotation (unreviewed entries).

Sub-pathway: 5-phospho-alpha-D-ribose 1-diphosphate from D-ribose 5-phosphate (route I)
Step 1 of 1: ribose-phosphate diphosphokinase (EC 2.7.6.1). Genes: prs (GO014_16480, A0A7X3FTY4)
  D-ribose 5-phosphate + ATP = 5-phospho-alpha-D-ribose 1-diphosphate + AMP + H(+) [RHEA:15609]

Sub-pathway: 5-phospho-alpha-D-ribose 1-diphosphate from D-ribose 5-phosphate (route II)
Step 3 of 3: ribose 1,5-bisphosphate phosphokinase (EC 2.7.4.23). Genes: phnN (GO014_11900, A0A7X3K3W7), phnN (GO014_14440, A0A7X3K4R8)
  alpha-D-ribose 1,5-bisphosphate + ATP = 5-phospho-alpha-D-ribose 1-diphosphate + ADP [RHEA:20109]

Not placed at a step:
Member: phosphopentomutase (EC 5.4.2.7). Genes: deoB (GO014_17170, A0A7X3FV38)
  2-deoxy-alpha-D-ribose 1-phosphate = 2-deoxy-D-ribose 5-phosphate [RHEA:27658]
  alpha-D-ribose 1-phosphate = D-ribose 5-phosphate [RHEA:18793]
